Organism: Mus musculus (translated from human by orthology)

Regulation collected from pathway and interaction resources:
- Ar (Androgen receptor) regulates transcription of [this gene product] [HTRIdb; PMID 20610535]

Target: Pgm2l1
Identifier: Q8CAA7
Protein name: Glucose 1,6-bisphosphate synthase